Complex: Predicted complex AHSP-ANK3-HOXC8-MAPK8IP1 and others
Organism: Homo sapiens
Complex Portal accession: CPX-14844

Components:
1. HOXC8 (Homeobox protein Hox-C8, UniProt P31273)
2. ANK3 (Ankyrin-3, UniProt Q12955)
3. MAPK8IP2 (C-Jun-amino-terminal kinase-interacting protein 2, UniProt Q13387)
4. TTLL4 (Tubulin monoglutamylase TTLL4, UniProt Q14679)
5. RAPGEF5 (Rap guanine nucleotide exchange factor 5, UniProt Q92565)
6. PGAM5 (Serine/threonine-protein phosphatase PGAM5, mitochondrial, UniProt Q96HS1)
7. AHSP (Alpha-hemoglobin-stabilizing protein, UniProt Q9NZD4)
8. MAPK8IP3 (C-Jun-amino-terminal kinase-interacting protein 3, UniProt Q9UPT6)
9. MAPK8IP1 (C-Jun-amino-terminal kinase-interacting protein 1, UniProt Q9UQF2)

hu.MAP: huMAP3_10015.1
Evidence: machine learning method evidence used in automatic assertion (ECO:0008004)